One subsystem of 38290.32 (emmamglass/ProbioticsAndWomensHealth), a genome-scale metabolic model of Corynebacterium macginleyi: 11 reactions and 11 genes.
The model file names no subsystems; reactions are grouped by the subsystem or pathway that their identifiers have in BiGG, VMH, KEGG or MetaCyc, so a group may be only a fragment of its pathway.
Identifiers like ccj:UL81_02615 are KEGG genes, often of other species, which seem to stand in for this genome's matching genes.

1. Propionyl-Coa Carboxylase, EC 6.4.1.3
   ATP + Propionyl-CoA + H2CO3 => D-methylmalonyl-CoA + ADP + Phosphate + H+  (cytosol)
   Genes: ccj:UL81_02615 or cstr:CBE89_10765 or cpeg:CPELA_00985 or cfc:CFLV_02910

2. (S)-3-Hydroxyisobutyryl-CoA hydro-lyase, EC 4.2.1.17
   Methacrylyl-CoA + H2O <=> (S)-3-Hydroxyisobutyryl-CoA  (cytosol)
   Genes: dex:HWD60_13890 or ccj:UL81_03965

3. Unsaturated Acyl-Coa Hydratase, EC 4.2.1.17
   2-methyl-3-hydroxy-butyryl-CoA <=> Tiglyl-CoA + H2O  (cytosol)
   Genes: dex:HWD60_13890 or ccj:UL81_03965

4. Isovaleryl-Coa Dehydrogenase, EC 1.3.8.4, 1.3.99.10, 1.3.99.3
   Isovaleryl-CoA + FAD <=> FADH2 + Dimethylacryloyl-CoA  (cytosol)
   Genes: boz:DBV39_08730

5. Enoyl-Coa Hydratase, 3-Hydroxyisovaleryl-Coa Forming, EC 4.2.1.17
   Dimethylacryloyl-CoA + H2O <=> 3-Hydroxyisovaleryl-CoA  (cytosol)
   Genes: dex:HWD60_13890 or ccj:UL81_03965

6. (S)-Methylmalonate semialdehyde:NAD+ oxidoreductase, EC 1.2.1.3
   3-Oxo-2-methylpropanoate + H2O + NAD <=> Methylmalonate + NADH + 2 H+  (cytosol)
   Genes: sld:T261_0279

7. Valine Transaminase, EC 2.6.1.42, 2.6.1.6
   2-Oxoglutarate + L-Valine <=> L-Glutamate + 3-Methyl-2-oxobutanoate  (cytosol)
   Genes: cstr:CBE89_04920

8. Isoleucine Transaminase, EC 2.6.1.42
   L-Isoleucine + 2-Oxoglutarate <=> L-Glutamate + 3MOP  (cytosol)
   Genes: cstr:CBE89_04920

9. BRANCHED-CHAINAMINOTRANSFERLEU-RXN, EC 2.6.1.42, 2.6.1.6, 2.6.1.67
   L-Leucine + 2-Oxoglutarate <=> 4MOP + L-Glutamate  (cytosol)
   Genes: cstr:CBE89_04920

10. 3-Hydroxy-2-methylpropanoate:NAD+ oxidoreductase, EC 1.1.1.31, 1.1.1.35
   (2R)-3-hydroxy-2-methylpropanoate + NAD <=> (2S)-2-methyl-3-oxopropanoate + NADH + H+  (cytosol)
   Genes: blut:EW640_11700 or car:cauri_0313

11. (S)-3-Hydroxy-3-Methylglutaryl-Coa Hydro-Lyase (Trans-3-Methylglutaconyl-Coa-Forming), EC 4.2.1.18
   HMG-CoA <=> 3-Methylglutaconyl-CoA + H2O  (cytosol)

Genes: ccj:UL81_02615, cstr:CBE89_10765, cpeg:CPELA_00985, cfc:CFLV_02910, dex:HWD60_13890, ccj:UL81_03965, boz:DBV39_08730, sld:T261_0279, cstr:CBE89_04920, blut:EW640_11700, car:cauri_0313

Subsystem: Valine, leucine and isoleucine degradation